Organism: Loigolactobacillus backii. Proteins placed by automatic annotation (unreviewed entries).

Sub-pathway: D-glyceraldehyde 3-phosphate and acetaldehyde from 2-deoxy-alpha-D-ribose 1-phosphate
Step 2 of 2: deoxyribose-phosphate aldolase (EC 4.1.2.4). Genes: deoC (AYR53_04275, A0A192GZT4)
  2-deoxy-D-ribose 5-phosphate = D-glyceraldehyde 3-phosphate + acetaldehyde [RHEA:12821]

Pathway: 2-deoxy-D-ribose 1-phosphate degradation (carbohydrate degradation) in Loigolactobacillus backii.
